beta-Lactam resistance - Shewanella frigidimarina
KEGG pathway sfr01501
Organism: Shewanella frigidimarina (Prokaryotes > Bacteria > other Gammaproteobacteria > Shewanella)
Projected from a reference pathway through KEGG orthologs, so not all of it need apply to this organism.
Class: Human Diseases > Drug resistance: antimicrobial

Interactions and regulation (reference wiring, genes placed by orthology):
  Key: -> activation, -| inhibition, => induced expression, =| repressed expression, --- binding, -+- dissociation, ..> indirect effect, -/- lost interaction, ... state change.
  Sfri_2401 [nagZ] -| Sfri_3585 [blaI] (indirect effect)
  Sfri_3603 [ompF] -> beta-Lactam antibiotics
  beta-Lactam antibiotics -| Sfri_0369 [mrcA]; Sfri_0699 [mrdA]; Sfri_3810 [ftsI]; the complex of Sfri_3862 [acrB] + Sfri_3863 [acrA] group (Sfri_3863 [acrA], Sfri_1866 [acrA], Sfri_1030 [acrA], Sfri_2381 [acrA]) + Sfri_3332 [tolC]/Sfri_3679 [oprM]
  beta-Lactam antibiotics -> Sfri_3114 [ampG] (indirect effect)
  beta-Lactam antibiotics -> Sfri_3584 [blaR1]
  Sfri_3584 [blaR1] -| Sfri_3585 [blaI]
  Sfri_3114 [ampG] -> Sfri_2401 [nagZ] (indirect effect)
  Sfri_0887 [bla2] -| beta-Lactam antibiotics

Genes:
  Sfri_3603: porin, Gram-negative type [K09476]
  Sfri_3114: major facilitator superfamily MFS_1 [K08218]
  Sfri_2401: glycoside hydrolase, family 3 domain protein [K01207; EC 3.2.1.52]
  Sfri_3584: TonB family protein [K02172]
  Sfri_3585: transcriptional repressor, CopY family protein [K02171]
  Sfri_3863: efflux transporter, RND family, MFP subunit [K03585]
  Sfri_1866: efflux transporter, RND family, MFP subunit [K03585]
  Sfri_1030: efflux transporter, RND family, MFP subunit [K03585]
  Sfri_2381: efflux transporter, RND family, MFP subunit [K03585]
  Sfri_3862: transporter, hydrophobe/amphiphile efflux-1 (HAE1) family protein [K18138]
  Sfri_3679: RND efflux system, outer membrane lipoprotein, NodT family protein [K18139]
  Sfri_3332: type I secretion outer membrane protein, TolC family protein [K12340]
  Sfri_0369: penicillin-binding protein, 1A family protein [K05366; EC 2.4.99.28, 3.4.16.4]
  Sfri_0699: peptidoglycan glycosyltransferase [K05515; EC 3.4.16.4]
  Sfri_3810: peptidoglycan synthetase FtsI [K03587; EC 3.4.16.4]
  Sfri_0887: Beta-lactamase [K17837; EC 3.5.2.6]
